One subsystem of AGORA2 Alkaliphilus transvaalensis ATCC 700919, a genome-scale metabolic model of Alkaliphilus transvaalensis ATCC 700919, version 2.01: 12 reactions and 11 genes.

1. 2-dehydro-3-deoxy-D-gluconate-6-phosphate, EC 4.1.2.14
   2-Dehydro-3-deoxy-D-gluconate 6-phosphate <=> Glyceraldehyde 3-phosphate + Pyruvate  (cytosol)
   Genes: T335_RS0115905 and T335_RS0115905

2. 2-Deoxy-D-ribose-5-phosphate acetaldehyde-lyase, EC 4.1.2.4
   2-deoxy-D-ribose 5-phosphate(2-) <=> Acetaldehyde + Glyceraldehyde 3-phosphate  (cytosol)
   Genes: T335_RS0113010

3. Transaldolase, EC 2.2.1.2
   Glyceraldehyde 3-phosphate + Sedoheptulose 7-phosphate <=> D-Erythrose 4-phosphate + D-Fructose 6-phosphate  (cytosol)
   Genes: T335_RS0109495

4. Sedoheptulose 1,7-bisphosphate D-glyceraldehyde-3-phosphate-lyase, EC 4.1.2.13
   Sedoheptulose 1,7-bisphosphate <=> Dihydroxyacetone phosphate + D-Erythrose 4-phosphate  (cytosol)
   Genes: T335_RS0117850

5. Transketolase, EC 2.2.1.1
   D-Erythrose 4-phosphate + D-xylulose 5-phosphate(2-) <=> D-Fructose 6-phosphate + Glyceraldehyde 3-phosphate  (cytosol)
   Genes: T335_RS0105555 or T335_RS0105550

6. Transketolase, EC 2.2.1.1
   alpha-D-Ribose 5-phosphate + D-xylulose 5-phosphate(2-) <=> Glyceraldehyde 3-phosphate + Sedoheptulose 7-phosphate  (cytosol)
   Genes: T335_RS0105555 or T335_RS0105550

7. ATPSedoheptulose 7-phosphate 1-phosphotransferase, EC 2.7.1.11
   ATP + Sedoheptulose 7-phosphate => ADP + H+ + Sedoheptulose 1,7-bisphosphate  (cytosol)
   Genes: T335_RS0105960

8. Phosphopentomutase, EC 5.4.2.-, 5.4.2.2, 5.4.2.7
   alpha-D-Ribose 1-phosphate <=> alpha-D-Ribose 5-phosphate  (cytosol)
   Genes: T335_RS0101110

9. Phosphoribosylpyrophosphate Synthetase, EC 2.7.6.1
   ATP + alpha-D-Ribose 5-phosphate <=> AMP + H+ + 5-Phospho-alpha-D-ribose 1-diphosphate  (cytosol)
   Genes: T335_RS0109200

10. Ribose-5-Phosphate Isomerase, EC 5.3.1.6
   alpha-D-Ribose 5-phosphate <=> D-ribulose 5-phosphate(2-)  (cytosol)
   Genes: T335_RS0109640

11. Ribulose 5-Phosphate 3-Epimerase, EC 5.1.3.1
   D-ribulose 5-phosphate(2-) <=> D-xylulose 5-phosphate(2-)  (cytosol)
   Genes: T335_RS0104340

12. 2-Deoxy-D-Ribose 1-Phosphate 1, 5-Phosphomutase Ec:5.4.2.7
   2-Deoxy-D-ribose 1-phosphate <=> 2-deoxy-D-ribose 5-phosphate(2-)  (cytosol)
   Genes: T335_RS0101110

Subsystem: Pentose phosphate pathway